Organism: Lentinula edodes. Proteins placed by automatic annotation (unreviewed entries).

Sub-pathway: protein N(6)-(lipoyl)lysine from octanoyl-[acyl-carrier-protein]
Step 2 of 2: lipoyl synthase (EC 2.8.1.8). Genes: LENED_011582 (A0A1Q3EQF1)
  [[Fe-S] cluster scaffold protein carrying a second [4Fe-4S](2+) cluster] + N(6)-octanoyl-L-lysyl-[protein] + 2 oxidized [2Fe-2S]-[ferredoxin] + 2 S-adenosyl-L-methionine + 4 H(+) = [[Fe-S] cluster scaffold protein] + N(6)-[(R)-dihydrolipoyl]-L-lysyl-[protein] + 4 Fe(3+) + 2 hydrogen sulfide + 2 5'-deoxyadenosine + 2 L-methionine + 2 reduced [2Fe-2S]-[ferredoxin] [RHEA:16585]

Pathway: protein lipoylation via endogenous pathway (protein modification) in Lentinula edodes.
